# Arginine and proline metabolism - Glutamicibacter mishrai
KEGG pathway gmi00330
Organism: Glutamicibacter mishrai (Prokaryotes > Bacteria > Actinomycetota > Glutamicibacter)
Genes are placed on KEGG's reference pathway by orthology. The organism may not use every step.
Only part of this genome's gene assignments is listed here.
Class: Metabolism > Amino acid metabolism

## Proline biosynthesis, glutamate => proline (module M00015, complete in this genome)
(1) L-Glutamate => L-Glutamyl 5-phosphate. ATP + L-Glutamate <=> ADP + L-Glutamyl 5-phosphate (R00239, EC 2.7.2.11). Catalysed by glutamate 5-kinase: proB (NMP99_09370).
(2) L-Glutamyl 5-phosphate => L-Glutamate 5-semialdehyde. L-Glutamate 5-semialdehyde + Orthophosphate + NADP+ <=> L-Glutamyl 5-phosphate + NADPH + H+ (R03313, EC 1.2.1.41). Catalysed by glutamate-5-semialdehyde dehydrogenase: NMP99_09365.
(3) L-Glutamate 5-semialdehyde <=> (S)-1-Pyrroline-5-carboxylate. L-Glutamate 5-semialdehyde <=> (S)-1-Pyrroline-5-carboxylate + H2O (R03314). Non-enzymatic.
(4) (S)-1-Pyrroline-5-carboxylate <=> L-Proline. L-Proline + NADP+ <=> (S)-1-Pyrroline-5-carboxylate + NADPH + H+ (R01251, EC 1.5.1.2). Catalysed by pyrroline-5-carboxylate reductase: proC (NMP99_12755).

## Proline degradation, proline => glutamate (module M00970, complete in this genome)
(1) L-Proline => (S)-1-Pyrroline-5-carboxylate. L-Proline + Quinone <=> (S)-1-Pyrroline-5-carboxylate + Hydroquinone (R01253, EC 1.5.5.2). Catalysed by RHH-type transcriptional regulator, proline utilization regulon repressor / proline dehydrogenase / delta 1-pyrroline-5-carboxylate dehydrogenase: NMP99_13840.
(2) (S)-1-Pyrroline-5-carboxylate <=> L-Glutamate 5-semialdehyde. L-Glutamate 5-semialdehyde <=> (S)-1-Pyrroline-5-carboxylate + H2O (R03314). Non-enzymatic.
(3) L-Glutamate 5-semialdehyde => L-Glutamate. L-Glutamate 5-semialdehyde + NADP+ + H2O <=> L-Glutamate + NADPH + H+ (R13148, EC 1.2.1.88). Catalysed by RHH-type transcriptional regulator, proline utilization regulon repressor / proline dehydrogenase / delta 1-pyrroline-5-carboxylate dehydrogenase: NMP99_13840.

## Further reactions
- N4-Acetylaminobutanal => 4-Acetamidobutanoate. N4-Acetylaminobutanal + NAD+ + H2O <=> 4-Acetamidobutanoate + NADH + H+ (R05050, EC 1.2.1.3). Catalysed by aldehyde dehydrogenase (NAD+): NMP99_00365.
- (S)-1-Pyrroline-5-carboxylate <=> L-Proline. L-Proline + NAD+ <=> (S)-1-Pyrroline-5-carboxylate + NADH + H+ (R01248, EC 1.5.1.2). Catalysed by pyrroline-5-carboxylate reductase: proC.
- 4-Guanidinobutanamide => 4-Guanidinobutanoate. 4-Guanidinobutanamide + H2O <=> 4-Guanidinobutanoate + Ammonia (R03180, EC 3.5.1.4). Catalysed by amidase: NMP99_00400.
- Agmatine => N-Carbamoylputrescine. Agmatine + H2O <=> N-Carbamoylputrescine + Ammonia (R01416, EC 3.5.3.12). Catalysed by agmatine deiminase: NMP99_15020.
- N-Carbamoylputrescine => Putrescine. N-Carbamoylputrescine + H2O <=> Putrescine + CO2 + Ammonia (R01152, EC 3.5.1.53). Catalysed by N-carbamoylputrescine amidase: NMP99_15025.
- Putrescine => 4-Aminobutyraldehyde. Putrescine + Oxygen + H2O <=> 4-Aminobutyraldehyde + Ammonia + Hydrogen peroxide (R01151, EC 1.4.3.10). Catalysed by putrescine oxidase: NMP99_14230.
- 4-Aminobutyraldehyde => 4-Aminobutanoate. 4-Aminobutyraldehyde + NADP+ + H2O <=> 4-Aminobutanoate + NADPH + H+ (R01986, EC 1.2.1.3). Catalysed by aldehyde dehydrogenase (NAD+): NMP99_00365.
- 4-Aminobutyraldehyde => 4-Aminobutanoate. 4-Aminobutyraldehyde + NAD+ + H2O <=> 4-Aminobutanoate + NADH + H+ (R02549, EC 1.2.1.3). Catalysed by aldehyde dehydrogenase (NAD+): NMP99_00365.
- L-Glutamate 5-semialdehyde => L-Glutamate. L-Glutamate 5-semialdehyde + NAD+ + H2O <=> L-Glutamate + NADH + H+ (R00245, EC 1.2.1.88). Catalysed by RHH-type transcriptional regulator, proline utilization regulon repressor / proline dehydrogenase / delta 1-pyrroline-5-carboxylate dehydrogenase: NMP99_13840.
- (S)-1-Pyrroline-5-carboxylate => L-Glutamate. (S)-1-Pyrroline-5-carboxylate + NAD+ + 2 H2O <=> L-Glutamate + NADH + H+ (R00707, EC 1.2.1.88). Catalysed by RHH-type transcriptional regulator, proline utilization regulon repressor / proline dehydrogenase / delta 1-pyrroline-5-carboxylate dehydrogenase: NMP99_13840.
- L-1-Pyrroline-3-hydroxy-5-carboxylate => Hydroxyproline. Hydroxyproline + NAD+ <=> L-1-Pyrroline-3-hydroxy-5-carboxylate + NADH + H+ (R03291, EC 1.5.1.2). Catalysed by pyrroline-5-carboxylate reductase: proC.
- L-1-Pyrroline-3-hydroxy-5-carboxylate => Hydroxyproline. Hydroxyproline + NADP+ <=> L-1-Pyrroline-3-hydroxy-5-carboxylate + NADPH + H+ (R03293, EC 1.5.1.2). Catalysed by pyrroline-5-carboxylate reductase: proC.
- L-4-Hydroxyglutamate semialdehyde => L-erythro-4-Hydroxyglutamate. L-erythro-4-Hydroxyglutamate + NADH + H+ <=> L-4-Hydroxyglutamate semialdehyde + NAD+ + H2O (R05051, EC 1.2.1.88). Catalysed by RHH-type transcriptional regulator, proline utilization regulon repressor / proline dehydrogenase / delta 1-pyrroline-5-carboxylate dehydrogenase: NMP99_13840.
- L-erythro-4-Hydroxyglutamate => (4R)-4-Hydroxy-2-oxoglutarate. L-erythro-4-Hydroxyglutamate + 2-Oxoglutarate <=> (4R)-4-Hydroxy-2-oxoglutarate + L-Glutamate (R05052, EC 2.6.1.1). Catalysed by aspartate aminotransferase: NMP99_12200.
- L-1-Pyrroline-3-hydroxy-5-carboxylate => L-erythro-4-Hydroxyglutamate. L-1-Pyrroline-3-hydroxy-5-carboxylate + NAD+ + 2 H2O <=> L-erythro-4-Hydroxyglutamate + NADH + H+ (R04444, EC 1.2.1.88). Catalysed by RHH-type transcriptional regulator, proline utilization regulon repressor / proline dehydrogenase / delta 1-pyrroline-5-carboxylate dehydrogenase: NMP99_13840.
- L-1-Pyrroline-3-hydroxy-5-carboxylate => L-erythro-4-Hydroxyglutamate. L-1-Pyrroline-3-hydroxy-5-carboxylate + NADP+ + 2 H2O <=> L-erythro-4-Hydroxyglutamate + NADPH + H+ (R04445, EC 1.2.1.88). Catalysed by RHH-type transcriptional regulator, proline utilization regulon repressor / proline dehydrogenase / delta 1-pyrroline-5-carboxylate dehydrogenase: NMP99_13840.
- D-Proline => 1-Pyrroline-2-carboxylate. D-Proline + Oxygen <=> 1-Pyrroline-2-carboxylate + Hydrogen peroxide (R02894, EC 1.4.3.3). Catalysed by D-amino-acid oxidase: NMP99_09770.
- Peptide => L-Proline. Peptide + H2O <=> L-Proline + Peptide (R00135, EC 3.4.11.5). Catalysed by proline iminopeptidase: NMP99_08365.

## Other genes on the map
- speB (NMP99_03580): agmatinase [K25365; EC 3.5.3.7, 3.5.3.10]

## Modules complete in this genome
- Proline biosynthesis, glutamate => proline (M00015)
- Proline degradation, proline => glutamate (M00970)
